MapMan bin: signalling > receptor kinases > leucine rich repeat VII;signalling > receptor kinases > leucine rich repeat XII;signalling
Species: Chlamydomonas reinhardtii
Database: MapMan bin assignment (MapMan 3, JGI v5.5)
Parent bin: signalling > receptor kinases > leucine rich repeat VII;signalling > receptor kinases
Child terms with annotated genes: signalling > receptor kinases > leucine rich repeat VII;signalling > receptor kinases > leucine rich repeat XII;signalling > receptor kinases (1)

signalling > receptor kinases > leucine rich repeat VII;signalling > receptor kinases > leucine rich repeat XII;signalling > receptor kinases (1):
- CHLRE_17g741150v5 (uncharacterized protein)
